LPS O-antigen biosynthesis in Gallaecimonas pentaromativorans

Class: Bacterial outer membrane biogenesis. Proteins placed by automatic annotation (unreviewed entries).

Member: UDP-N-acetylglucosamine--undecaprenyl-phosphate N-acetylglucosaminephosphotransferase (EC 2.7.8.33). Genes: wecA (EDC28_10926, A0A3N1P4Z1)
  di-trans,octa-cis-undecaprenyl phosphate + UDP-N-acetyl-alpha-D-glucosamine = N-acetyl-alpha-D-glucosaminyl-di-trans,octa-cis-undecaprenyl diphosphate + UMP [RHEA:28090]
